MapMan bin: RNA processing > RNA modification > N6-threonylcarbamoylation > threonylcarbamoyl-AMP synthase (SUA5)
Species: Chlamydomonas reinhardtii
Database: MapMan bin assignment (PLAZA 5.0)
Identifier: 16.5.2.1
Parent bin: RNA processing > RNA modification > N6-threonylcarbamoylation

Genes assigned to this bin (1):
- CHLRE_01g015950v5 (uncharacterized protein)
